Response to cold temperature

Organism: Eragrostis tef
Source: Plant Reactome R-ETE-8879007; GO: response to cold (GO:0009409)

Inferred computationally, by protein orthology, from the curated rice pathway; names of forms and residue numbers follow that pathway's proteins.

Parent pathway: Responses to stimuli: abiotic stimuli and stresses

Steps (the source gives no order; links and order are inferred where one step's product is used by another):

Reaction 1: expression of ICE1 homolog
Outputs: Homologues of ICE1
Compartment: nucleoplasm
Where:
  Homologues of ICE1 = any of Et_3A_027101, Et_3B_031477
Next: step 5, step 3, step 2

Reaction 2: ubiquitinylation of ICE1 mediated by HOS1 homolog
Equation: Homologues of ICE1 → Homologues of ICE1
Compartment: nucleoplasm
Catalysed by: Homologues of HOS1 homolog, ubiquitin protein ligase activity
Where:
  Homologues of HOS1 homolog = any of Et_4A_033743, Et_4B_037880
Next: step 5, step 3

Reaction 3: expression of MYB15 homolog
Outputs: Homologues of MYB15 homolog
Compartment: nucleoplasm
Inhibitors (-): Homologues of ICE1
Where:
  Homologues of MYB15 homolog = any of Et_1A_009590, Et_1B_013366
Next: step 5

Reaction 4: expression of ZAT12 homolog
Outputs: Homologues of ZAT12 homolog
Compartment: nucleoplasm
Where:
  Homologues of ZAT12 homolog = any of Et_3B_031379, Et_3A_027005
Next: step 5

Reaction 5: expression of CBF1 homolog
Outputs: Homologues of DREB1C
Compartment: nucleoplasm
Activated by: Homologues of ICE1
Inhibitors (-): Homologues of MYB15 homolog | Homologues of ZAT12 homolog
Where:
  Homologues of DREB1C = any of Et_2B_022870, Et_2A_018850
Next: step 8, step 6

Reaction 6: expression of RAP2-1 homolog
Outputs: Homologues of RAP2.1 homolog
Compartment: nucleoplasm
Activated by: Homologues of DREB1C
Where:
  Homologues of RAP2.1 homolog = any of Et_2A_018470, Et_2B_022532

Reaction 7: expression of LOS2 homolog
Outputs: LOS2 homolog
Compartment: nucleoplasm
Where:
  LOS2 homolog = any of LOS2 homolog (Et_1B_011849), Homologues of LOS2 homolog
  Homologues of LOS2 homolog = any of Et_2B_019675, Et_2A_015507
Next: step 8

Reaction 8: expression of ZAT10 homolog
Outputs: Homologues of ZAT10 homolog
Compartment: nucleoplasm
Inhibitors (-): Homologues of DREB1C | LOS2 homolog
Where:
  Homologues of ZAT10 homolog = any of Et_10B_004310, Et_10A_002208

Reaction 9: expression of CTB1
Outputs: Homologues of CTB1
Compartment: nucleoplasm
Where:
  Homologues of CTB1 = any of Et_7A_052048, Et_7B_054688

Reaction 10: expression of HVA1 homolog
Outputs: HVA1 homolog (Et_9B_065033)
Compartment: vacuolar lumen

Reaction 11: expression of FR6
Outputs: Homologues of FR6
Compartment: nucleoplasm
Where:
  Homologues of FR6 = any of Et_1A_007049, Et_1B_011852

Members (22): Et_10A_002208, Et_10B_004310, Et_1A_007049, Et_1A_009590, Et_1B_011849, Et_1B_011852, Et_1B_013366, Et_2A_015507, Et_2A_018470, Et_2A_018850, Et_2B_019675, Et_2B_022532, Et_2B_022870, Et_3A_027005, Et_3A_027101, Et_3B_031379, Et_3B_031477, Et_4A_033743, Et_4B_037880, Et_7A_052048, Et_7B_054688, Et_9B_065033